Clusters of the STRING functional association network
Organism: Henningerozyma blattae CBS 6284
Each line gives the genes, then the name.

TBLA0A02510, TBLA0A02870, TBLA0A03080, TBLA0A03250, TBLA0A06360, TBLA0A07170, TBLA0A09240, TBLA0A10310, TBLA0B00180, TBLA0B02920, TBLA0B04990, TBLA0B09550, TBLA0C03280, TBLA0C04350, TBLA0C06020, TBLA0D02720, TBLA0D04760, TBLA0D05070, TBLA0F01670, TBLA0G00790, TBLA0G03080, TBLA0H00160, TBLA0H01230, TBLA0H02430, TBLA0I01600, TBLA0I03300, TBLA0J01240 -> mRNA decay by 3 to 5 exoribonuclease, and HRDC domain
TBLA0A02510, TBLA0A02870, TBLA0A03080, TBLA0A03250, TBLA0A06360, TBLA0A07170, TBLA0A09240, TBLA0A10310, TBLA0B00180, TBLA0B04990, TBLA0B09550, TBLA0C03280, TBLA0C04350, TBLA0C06020, TBLA0D04760, TBLA0D05070, TBLA0F01670, TBLA0H00160, TBLA0H02430, TBLA0I01600, TBLA0I03300, TBLA0J01240 -> mRNA decay by 3 to 5 exoribonuclease
TBLA0A03080, TBLA0A03250, TBLA0A06360, TBLA0A07170, TBLA0A10310, TBLA0B00180, TBLA0B04990, TBLA0B09550, TBLA0C03280, TBLA0C04350, TBLA0C06020, TBLA0D05070, TBLA0F01670, TBLA0H00160, TBLA0H02430, TBLA0I03300, TBLA0J01240 -> Nuclear exosome (RNase complex), and Ski complex
TBLA0A03080, TBLA0A03250, TBLA0A07170, TBLA0A10310, TBLA0B00180, TBLA0B09550, TBLA0C04350, TBLA0D05070, TBLA0F01670, TBLA0H00160, TBLA0H02430, TBLA0J01240 -> Nuclear exosome (RNase complex)
TBLA0A03080, TBLA0A10310, TBLA0B00180, TBLA0B09550, TBLA0F01670, TBLA0H00160, TBLA0H02430 -> Exoribonuclease, PH domain 2 superfamily, and KH domain
TBLA0A01300, TBLA0A01670, TBLA0A04680, TBLA0A08330, TBLA0A08730, TBLA0B00670, TBLA0B03150, TBLA0B03360, TBLA0B04690, TBLA0C00290, TBLA0C01120, TBLA0C04070, TBLA0D00300, TBLA0D00900, TBLA0D00990, TBLA0D02040, TBLA0D04700, TBLA0E01470, TBLA0F00450, TBLA0F03580, TBLA0G01390, TBLA0G02590, TBLA0G03620, TBLA0H00290, TBLA0H02800, TBLA0I00590, TBLA0I00630, TBLA0I01210, TBLA0I02270, TBLA0J01090 -> RSC-type complex, and SWI/SNF complex
TBLA0A05710, TBLA0A07840, TBLA0B02870, TBLA0B05120, TBLA0B06260, TBLA0B08530, TBLA0C06230, TBLA0C06260, TBLA0E04730, TBLA0F01890, TBLA0G02100, TBLA0J01250 -> CUT catabolic process, and PAZ domain
TBLA0A05710, TBLA0A07840, TBLA0B05120, TBLA0B08530, TBLA0F01890, TBLA0G02100, TBLA0J01250 -> CUT catabolic process
TBLA0A01300, TBLA0A01670, TBLA0A08330, TBLA0B00670, TBLA0B03360, TBLA0B04690, TBLA0C00290, TBLA0C01120, TBLA0C04070, TBLA0D00300, TBLA0D00990, TBLA0D02040, TBLA0D04700, TBLA0E01470, TBLA0F00450, TBLA0G01390, TBLA0G02590, TBLA0G03620, TBLA0H00290, TBLA0H02800, TBLA0I00590, TBLA0I00630, TBLA0I01210, TBLA0I02270, TBLA0J01090 -> RSC-type complex, and SWI/SNF complex
TBLA0B02870, TBLA0B06260, TBLA0C06230, TBLA0C06260, TBLA0E04730 -> PAZ domain, and Ribonuclease III
TBLA0A06780, TBLA0C02420, TBLA0C03170, TBLA0C04200, TBLA0C04800 -> Mixed, incl. Pentatricopeptide repeat, and Mitochondrial ribosome binding
TBLA0A01810, TBLA0A02590, TBLA0A03670, TBLA0A04110, TBLA0A04670, TBLA0A05740, TBLA0B04430, TBLA0B04520, TBLA0C01150, TBLA0C04940, TBLA0C05540, TBLA0C06710, TBLA0C07170, TBLA0F01420, TBLA0G02400, TBLA0H02380, TBLA0H03610, TBLA0I00420, TBLA0I01260, TBLA0I02920, TBLA0I03170 -> tRNA wobble uridine modification, and Synthesis of diphthamide-EEF2
TBLA0A03670, TBLA0B04430, TBLA0B04520, TBLA0C04940, TBLA0C05540, TBLA0C06710, TBLA0C07170, TBLA0F01420, TBLA0H02380, TBLA0I01260, TBLA0I02920 -> Elongator holoenzyme complex, and tRNA wobble position uridine thiolation
TBLA0B04430, TBLA0B04520, TBLA0C06710, TBLA0C07170, TBLA0H02380, TBLA0I02920 -> Elongator holoenzyme complex
TBLA0A01300, TBLA0A01670, TBLA0A08330, TBLA0C00290, TBLA0C04070, TBLA0D00990, TBLA0D02040, TBLA0D04700, TBLA0E01470, TBLA0F00450, TBLA0G01390, TBLA0G02590, TBLA0G03620, TBLA0H00290, TBLA0H02800, TBLA0I00590, TBLA0I00630, TBLA0I01210, TBLA0I02270, TBLA0J01090 -> RSC-type complex, and SWI/SNF complex
TBLA0A02590, TBLA0A04110, TBLA0C01150, TBLA0G02400, TBLA0I00420, TBLA0I03170 -> Synthesis of diphthamide-EEF2
TBLA0A01300, TBLA0C04070, TBLA0D02040, TBLA0D04700, TBLA0G01390, TBLA0G02590, TBLA0G03620, TBLA0H00290, TBLA0I00590, TBLA0I01210 -> RSC-type complex
TBLA0A00550, TBLA0A03750, TBLA0A03850, TBLA0A05780, TBLA0A06120, TBLA0A06730, TBLA0B02120, TBLA0B03510, TBLA0B05560, TBLA0C01840, TBLA0C02410, TBLA0C04470, TBLA0C07040, TBLA0D01710, TBLA0D01880, TBLA0D02810, TBLA0D03390, TBLA0D04440, TBLA0E01280, TBLA0E02210, TBLA0E03970, TBLA0E04530, TBLA0F02600, TBLA0F03730, TBLA0G00630, TBLA0G01480, TBLA0G03140, TBLA0H01150, TBLA0H03360, TBLA0I01610, TBLA0I01860, TBLA0I02340, TBLA0J01830 -> Spliceosomal complex
TBLA0A01300, TBLA0D04700, TBLA0G02590, TBLA0H00290, TBLA0I00590 -> Nucleosome disassembly
TBLA0A03750, TBLA0A03850, TBLA0A05780, TBLA0A06120, TBLA0B02120, TBLA0B03510, TBLA0B05560, TBLA0C01840, TBLA0C02410, TBLA0C04470, TBLA0D01710, TBLA0D02810, TBLA0D04440, TBLA0E02210, TBLA0E04530, TBLA0F02600, TBLA0F03730, TBLA0G00630, TBLA0G01480, TBLA0G03140, TBLA0H01150, TBLA0H03360, TBLA0I01610, TBLA0I02340 -> U2-type catalytic step 2 spliceosome, and mRNA Splicing - Major Pathway
TBLA0A03850, TBLA0A05780, TBLA0B02120, TBLA0B03510, TBLA0B05560, TBLA0C01840, TBLA0C02410, TBLA0C04470, TBLA0D01710, TBLA0D02810, TBLA0E02210, TBLA0G00630, TBLA0G03140, TBLA0H01150, TBLA0H03360, TBLA0I01610, TBLA0I02340 -> Prp19 complex, and U2-type catalytic step 2 spliceosome
TBLA0A03850, TBLA0B02120, TBLA0B03510, TBLA0C01840, TBLA0C04470, TBLA0D01710, TBLA0D02810, TBLA0E02210, TBLA0G00630, TBLA0G03140, TBLA0H01150, TBLA0I02340 -> Prp19 complex, and Pre-mRNA-splicing factor Cwc2/Slt11
TBLA0A03850, TBLA0B02120, TBLA0C04470, TBLA0D01710, TBLA0E02210, TBLA0G03140, TBLA0I02340 -> Catalytic step 1 spliceosome, and Pre-mRNA-splicing factor Cwc2/Slt11
TBLA0A00550, TBLA0D03390, TBLA0E01280, TBLA0E03970, TBLA0J01830 -> RES complex, and snoRNA splicing
TBLA0A04160, TBLA0A06790, TBLA0A09730, TBLA0A09810, TBLA0B01600, TBLA0B02730, TBLA0B02840, TBLA0B04935, TBLA0B07980, TBLA0C02190, TBLA0C02320, TBLA0C04680, TBLA0C04890, TBLA0C05750, TBLA0C06730, TBLA0D00330, TBLA0D00790, TBLA0D02800, TBLA0D03520, TBLA0D03780, TBLA0D04460, TBLA0E00760, TBLA0E01980, TBLA0E02690, TBLA0E03370, TBLA0E04240, TBLA0F00930, TBLA0F03290, TBLA0G03330, TBLA0I01900 -> Spliceosomal snRNP complex
TBLA0A04160, TBLA0A06790, TBLA0A09730, TBLA0A09810, TBLA0B01600, TBLA0B02730, TBLA0B04935, TBLA0C04680, TBLA0C04890, TBLA0C06730, TBLA0D00330, TBLA0D00790, TBLA0D03520, TBLA0D03780, TBLA0D04460, TBLA0E01980, TBLA0E03370, TBLA0F00930, TBLA0F03290, TBLA0G03330 -> U2 snRNP, and U4 snRNP
TBLA0B02730, TBLA0C06730, TBLA0D00330, TBLA0D00790, TBLA0D03780, TBLA0F03290 -> U2 snRNP
TBLA0A04160, TBLA0A06790, TBLA0A09730, TBLA0B04935, TBLA0C04890, TBLA0E03370, TBLA0G03330 -> U4 snRNP, and Sm-like protein Lsm6/SmF
TBLA0B02840, TBLA0B07980, TBLA0C02190, TBLA0C02320, TBLA0C05750, TBLA0D02800, TBLA0E00760, TBLA0E02690, TBLA0E04240, TBLA0I01900 -> U4/U6 x U5 tri-snRNP complex
TBLA0B07980, TBLA0C02190, TBLA0C05750, TBLA0E04240, TBLA0I01900 -> Spliceosome conformational change to release U4 (or U4atac) and U1 (or U11), and pre-mRNA intronic binding
TBLA0A01740, TBLA0A01830, TBLA0A03300, TBLA0A03840, TBLA0B02090, TBLA0B05670, TBLA0C00930, TBLA0C01410, TBLA0C02170, TBLA0D01110, TBLA0D01550, TBLA0E01220, TBLA0G03640, TBLA0H00330, TBLA0H00430, TBLA0H01790 -> Commitment complex, and U1 snRNP
TBLA0A01740, TBLA0B02090, TBLA0B05670, TBLA0C00930, TBLA0E01220, TBLA0H00430, TBLA0H01790 -> U1 snRNP
TBLA0A03840, TBLA0C01410, TBLA0D01110, TBLA0D01550, TBLA0G03640 -> U2AF complex, and Negative regulation of DNA-templated transcription, termination
TBLA0A02650, TBLA0A03820, TBLA0A05690, TBLA0A06405, TBLA0B07960, TBLA0B08880, TBLA0B09205, TBLA0D00320, TBLA0E04670, TBLA0J01390 -> Transcription export complex, and SAP domain superfamily
TBLA0A02650, TBLA0A06405, TBLA0B08880, TBLA0B09205, TBLA0D00320 -> Transcription export complex, and RHOBTB2 GTPase cycle
TBLA0A01340, TBLA0A04210, TBLA0A06450, TBLA0A08590, TBLA0A10100, TBLA0A10660, TBLA0B01090, TBLA0B03120, TBLA0B08120, TBLA0C03880, TBLA0C05550, TBLA0D05620, TBLA0E03250, TBLA0E04630, TBLA0F02360, TBLA0F04170, TBLA0G00400, TBLA0G02750, TBLA0H02350, TBLA0I00120, TBLA0I00350 -> mRNA decay by 5 to 3 exoribonuclease, and NUDIX hydrolase domain
TBLA0D00990, TBLA0E01470, TBLA0I00630, TBLA0I02270, TBLA0J01090 -> SWI/SNF complex
TBLA0A01340, TBLA0A06450, TBLA0A08590, TBLA0B01090, TBLA0B03120, TBLA0B08120, TBLA0C03880, TBLA0C05550, TBLA0D05620, TBLA0E04630, TBLA0F02360, TBLA0F04170, TBLA0G02750, TBLA0H02350, TBLA0I00120, TBLA0I00350 -> mRNA decay by 5 to 3 exoribonuclease, and Eukaryotic initiation factor 4G binding
TBLA0A06450, TBLA0B01090, TBLA0B08120, TBLA0D05620, TBLA0E04630, TBLA0F04170, TBLA0I00350 -> Lsm1-7-Pat1 complex
TBLA0A01340, TBLA0C03880, TBLA0C05550, TBLA0F02360, TBLA0G02750, TBLA0I00120 -> Nuclear-transcribed mRNA catabolic process, deadenylation-independent decay, and P-body assembly
